A KEGG organism pathway
Organism: Methanospirillum purgamenti (Prokaryotes > Archaea > Methanobacteriota > Methanospirillum)
Genes are placed on KEGG's reference pathway by orthology. The organism may not use every step.

Reaction sequence 1:
(1) D-Glucose 1-phosphate => dTDP-glucose. dTTP + D-Glucose 1-phosphate <=> Diphosphate + dTDP-glucose (R02328, EC 2.7.7.24). Catalysed by glucose-1-phosphate thymidylyltransferase: rfbA (KHC33_01540), KHC33_02675; UDP-N-acetylglucosamine diphosphorylase / glucose-1-phosphate thymidylyltransferase / UDP-N-acetylgalactosamine diphosphorylase / glucosamine-1-phosphate N-acetyltransferase / galactosamine-1-phosphate N-acetyltransferase: KHC33_02680.
(2) dTDP-glucose => dTDP-4-oxo-6-deoxy-D-glucose. dTDP-glucose <=> dTDP-4-oxo-6-deoxy-D-glucose + H2O (R06513, EC 4.2.1.46). Catalysed by dTDP-glucose 4,6-dehydratase: rfbB (KHC33_01555).
(3) dTDP-4-oxo-6-deoxy-D-glucose <=> dTDP-4-dehydro-beta-L-rhamnose (R06514, EC 5.1.3.13). Catalysed by dTDP-4-dehydrorhamnose 3,5-epimerase: KHC33_01000, rfbC (KHC33_01545).
(4) dTDP-4-dehydro-beta-L-rhamnose => dTDP-L-rhamnose. dTDP-L-rhamnose + NADP+ <=> dTDP-4-dehydro-beta-L-rhamnose + NADPH + H+ (R02777, EC 1.1.1.133). Catalysed by dTDP-4-dehydrorhamnose reductase: rfbD (KHC33_01550).

Reaction sequence 2:
(1) UDP-N-acetyl-alpha-D-glucosamine <=> UDP-N-acetyl-D-mannosamine (R00420, EC 5.1.3.14). Catalysed by UDP-N-acetylglucosamine 2-epimerase (non-hydrolysing): KHC33_00915.
(2) UDP-N-acetyl-D-mannosamine => UDP-N-acetyl-D-mannosaminouronate. UDP-N-acetyl-D-mannosamine + 2 NAD+ + H2O <=> UDP-N-acetyl-D-mannosaminouronate + 2 NADH + 2 H+ (R03317, EC 1.1.1.336). Catalysed by UDP-N-acetyl-D-mannosaminuronic acid dehydrogenase: KHC33_15085.

Reaction sequence 3 (genes listed for only part of it):
(1) D-Glucose 1-phosphate <=> CDP-glucose. CTP + D-Glucose 1-phosphate <=> Diphosphate + CDP-glucose (R00956, EC 2.7.7.33). Catalysed by glucose-1-phosphate cytidylyltransferase: rfbF (KHC33_00985).
(2) CDP-glucose => CDP-4-dehydro-6-deoxy-D-glucose. CDP-glucose <=> CDP-4-dehydro-6-deoxy-D-glucose + H2O (R02426, EC 4.2.1.45). Catalysed by CDP-glucose 4,6-dehydratase: rfbG (KHC33_00990).
(3) CDP-4-dehydro-6-deoxy-D-glucose => CDP-4-dehydro-3,6-dideoxy-D-glucose. Reaction R03391 or R03392. No gene is listed for this step.
(4) CDP-4-dehydro-3,6-dideoxy-D-glucose => CDP-abequose. Reaction R08711. No gene is listed for this step.

Further reactions:
UDP-N-acetyl-alpha-D-glucosamine => UDP-2-acetamido-2,6-dideoxy-beta-L-arabino-hexos-4-ulose. UDP-N-acetyl-alpha-D-glucosamine <=> UDP-2-acetamido-2,6-dideoxy-beta-L-arabino-hexos-4-ulose + H2O (R09697, EC 4.2.1.115). Catalysed by UDP-N-acetylglucosamine 4,6-dehydratase: pseB (KHC33_01395).
UDP-glucose => UDP-glucuronate. UDP-glucose + H2O + 2 NAD+ <=> UDP-glucuronate + 2 NADH + 2 H+ (R00286, EC 1.1.1.22). Catalysed by UDPglucose 6-dehydrogenase: KHC33_01195.
UDP-2,3-diacetamido-2,3-dideoxy-alpha-D-glucuronate <=> UDP-2,3-diacetamido-2,3-dideoxy-alpha-D-mannuronate (R09600, EC 5.1.3.23). Catalysed by UDP-GlcNAc3NAcA epimerase: wecB (KHC33_15080).
dTDP-4-oxo-6-deoxy-D-glucose => dTDP-4-amino-4,6-dideoxy-D-galactose. dTDP-4-amino-4,6-dideoxy-D-galactose + 2-Oxoglutarate <=> dTDP-4-oxo-6-deoxy-D-glucose + L-Glutamate (R04438, EC 2.6.1.59). Catalysed by dTDP-4-amino-4,6-dideoxygalactose transaminase: rffA (KHC33_01490).
D-Mannose 1-phosphate <=> GDP-mannose. GTP + D-Mannose 1-phosphate <=> Diphosphate + GDP-mannose (R00885, EC 2.7.7.13). Catalysed by mannose-1-phosphate guanylyltransferase: KHC33_03510; mannose-1-phosphate guanylyltransferase / mannose-6-phosphate isomerase: KHC33_01575.
D-Glucose 1-phosphate <=> UDP-glucose. UTP + D-Glucose 1-phosphate <=> Diphosphate + UDP-glucose (R00289, EC 2.7.7.9). Catalysed by UTP--glucose-1-phosphate uridylyltransferase: galU (KHC33_01190).
N-Acetyl-alpha-D-glucosamine 1-phosphate => UDP-N-acetyl-alpha-D-glucosamine. UTP + N-Acetyl-alpha-D-glucosamine 1-phosphate <=> Diphosphate + UDP-N-acetyl-alpha-D-glucosamine (R00416, EC 2.7.7.23). Catalysed by UDP-N-acetylglucosamine diphosphorylase / glucose-1-phosphate thymidylyltransferase / UDP-N-acetylgalactosamine diphosphorylase / glucosamine-1-phosphate N-acetyltransferase / galactosamine-1-phosphate N-acetyltransferase: KHC33_02680.

Name of this pathway: O-Antigen nucleotide sugar biosynthesis - Methanospirillum purgamenti
KEGG pathway mrtj00541
Class: Metabolism > Glycan biosynthesis and metabolism

Modules complete in this genome:
dTDP-L-Rha biosynthesis, Glc-1P => dTDP-L-Rha (M00793)
UDP-ManNAcA biosynthesis, UDP-GlcNAc => UDP-ManNAcA (M01014)
